EMBL GEMs Mycoplasma anseris ATCC 49234: Nucleotide Salvage Pathway
Organism: Mycoplasma anseris ATCC 49234
50 reactions and 14 genes.
The model file names no subsystems; reactions are grouped by the subsystem or pathway that their identifiers have in BiGG, VMH, KEGG or MetaCyc, so a group may be only a fragment of its pathway.

reaction | equation | compartment | EC | gene rule | PMID
Adenylate kinase | AMP + ATP ⇌ 2 ADP | cytosol | 2.7.4.3 | WP_033178791.1 | -
Adentylate kinase (GTP) | AMP + GTP ⇌ ADP + GDP | cytosol | 2.7.4.4 | WP_033178791.1 | -
Adentylate kinase (ITP) | AMP + ITP ⇌ ADP + IDP | cytosol | - | WP_033178791.1 | -
Adenosine kinase | Adenosine + ATP → ADP + AMP + H+ | cytosol | 2.7.1.74 | WP_033178791.1 | -
AMP nucleosidase | AMP + H2O → Adenine + Alpha-D-Ribose 5-phosphate | cytosol | 3.2.2.4 | - | -
Adenine phosphoribosyltransferase | Adenine + 5-Phospho-alpha-D-ribose 1-diphosphate → AMP + Diphosphate | cytosol | 2.4.2.8 | WP_033178627.1 | -
Purine-nucleoside phosphorylase (Adenosine) | Adenosine + Phosphate ⇌ Adenine + Alpha-D-Ribose 1-phosphate | cytosol | 2.4.2.1 | WP_033178779.1 | -
Purine-nucleoside phosphorylase (Deoxyadenosine) | Deoxyadenosine + Phosphate ⇌ 2-Deoxy-D-ribose 1-phosphate + Adenine | cytosol | 2.4.2.1 | WP_033178779.1 | -
Deoxyuridine phosphorylase | Deoxyuridine + Phosphate ⇌ 2-Deoxy-D-ribose 1-phosphate + Uracil | cytosol | 2.4.2.4 | WP_033178779.1 or WP_033178780.1 | -
Purine-nucleoside phosphorylase (Deoxyguanosine) | Deoxyguanosine + Phosphate ⇌ 2-Deoxy-D-ribose 1-phosphate + Guanine | cytosol | 2.4.2.4 | WP_033178779.1 | -
Purine-nucleoside phosphorylase (Deoxyinosine) | Deoxyinosine + Phosphate ⇌ 2-Deoxy-D-ribose 1-phosphate + Hypoxanthine | cytosol | 2.4.2.4 | WP_033178779.1 | -
Thymidine phosphorylase | Phosphate + Thymidine ⇌ 2-Deoxy-D-ribose 1-phosphate + Thymine | cytosol | 2.4.2.4 | WP_033178780.1 | -
Hypoxanthine phosphoribosyltransferase (Hypoxanthine) | Hypoxanthine + 5-Phospho-alpha-D-ribose 1-diphosphate → IMP + Diphosphate | cytosol | 2.4.2.8 | - | -
5'-nucleotidase (IMP) | H2O + IMP → Inosine + Phosphate | cytosol | 3.1.3.5 | - | -
Purine-nucleoside phosphorylase (Inosine) | Inosine + Phosphate ⇌ Hypoxanthine + Alpha-D-Ribose 1-phosphate | cytosol | 2.4.2.15 | WP_033178779.1 | -
Purine-nucleoside phosphorylase (Guanosine) | Guanosine + Phosphate ⇌ Guanine + Alpha-D-Ribose 1-phosphate | cytosol | 2.4.2.15 | WP_033178779.1 | -
Guanine phosphoribosyltransferase | Guanine + 5-Phospho-alpha-D-ribose 1-diphosphate → GMP + Diphosphate | cytosol | 2.4.2.8 | WP_033178627.1 | -
Guanylate kinase (GMP:ATP) | ATP + GMP ⇌ ADP + GDP | cytosol | 2.7.4.8 | WP_033178655.1 | -
Purine-nucleoside phosphorylase (Xanthosine) | Phosphate + Xanthosine ⇌ Alpha-D-Ribose 1-phosphate + Xanthine | cytosol | 2.4.2.1 | WP_033178779.1 | -
Pyrimidine-nucleoside phosphorylase (uracil) | Phosphate + Uridine ⇌ Alpha-D-Ribose 1-phosphate + Uracil | cytosol | 2.4.2.3 | WP_033178780.1 | -
Uracil phosphoribosyltransferase | 5-Phospho-alpha-D-ribose 1-diphosphate + Uracil → Diphosphate + UMP | cytosol | 2.4.2.9 | WP_033178782.1 | -
5'-nucleotidase (UMP) | H2O + UMP → Phosphate + Uridine | cytosol | 3.1.3.5 | - | -
UMP kinase | ATP + UMP ⇌ ADP + UDP | cytosol | 2.7.4.4 | WP_033178675.1 or WP_033178977.1 | -
Cytidine deaminase | Cytidine + H+ + H2O → Ammonium + Uridine | cytosol | 3.5.4.5 | WP_033178776.1 | -
Cytidine kinase (GTP) | Cytidine + GTP → CMP + GDP + H+ | cytosol | 2.7.1.48 | - | -
Cytidylate kinase (CMP) | ATP + CMP ⇌ ADP + CDP | cytosol | 2.7.4.25 | WP_033178675.1 | -
Pyruvate kinase(4) | CDP + H+ + Phosphoenolpyruvate → CTP + Pyruvate | cytosol | 2.7.1.40 | - | -
Nucleoside-triphosphatase (CTP) | CTP + H2O → CDP + H+ + Phosphate | cytosol | 3.6.1.5 | WP_033178658.1 | -
Ribonucleoside triphosphate reductase  CTP | CTP + Reduced thioredoxin → DCTP + H2O + Oxidized thioredoxin | cytosol | 1.17.4.2 | WP_033179016.1 | -
Nucleoside-diphosphate kinase (ATP:dCDP) | ATP + DCDP ⇌ ADP + DCTP | cytosol | 2.7.4.6 | - | -
Cytidylate kinase (dCMP) | ATP + DCMP ⇌ ADP + DCDP | cytosol | 2.7.4.25 | WP_033178675.1 | -
Deoxyadenylate kinase | ATP + DAMP ⇌ ADP + DADP | cytosol | 2.7.4.3 | WP_033178791.1 | -
Deoxyguanylate kinase (dGMP:ATP) | ATP + DGMP ⇌ ADP + DGDP | cytosol | 2.7.4.8 | WP_033178655.1 | -
Nucleoside-diphosphate kinase (ATP:dGDP) | ATP + DGDP ⇌ ADP + DGTP | cytosol | 2.7.4.6 | - | -
Deoxyuridine kinase (ATP:Deoxyuridine) | ATP + Deoxyuridine → ADP + DUMP + H+ | cytosol | 2.7.1.21 | WP_033178823.1 | -
Uridylate kinase (dUMP) | ATP + DUMP ⇌ ADP + DUDP | cytosol | 2.7.4.9 | WP_033178675.1 or WP_033178746.1 or WP_033178977.1 | -
Nucleoside-diphosphate kinase (ATP:dUDP) | ATP + DUDP ⇌ ADP + DUTP | cytosol | 2.7.4.6 | - | -
Guanosine kinase | ATP + Guanosine → ADP + GMP + H+ | cytosol | 2.7.1.73 | - | -
Nucleoside-diphosphate kinase (ATP:UDP) | ATP + UDP ⇌ ADP + UTP | cytosol | 2.7.4.6 | - | -
Ribonucleoside triphosphate reductase  UTP | Reduced thioredoxin + UTP → DUTP + H2O + Oxidized thioredoxin | cytosol | 1.17.4.2 | WP_033179016.1 | -
Nicotinate-nucleotide adenylyltransferase | ATP + H+ + Nicotinate D-ribonucleotide ⇌ Deamino-NAD+ + Diphosphate | cytosol | 2.7.7.18 | WP_033178924.1 | -
5'-nucleotidase (dGMP) | DGMP + H2O → Deoxyguanosine + Phosphate | cytosol | 3.1.3.89 | - | -
Nucleoside-triphosphatase (ITP) | H2O + ITP → H+ + IDP + Phosphate | cytosol | 3.6.1.5 | WP_033178658.1 | -
Nucleoside-triphosphatase (GTP) | GTP + H2O → GDP + H+ + Phosphate | cytosol | 3.6.5.6 | WP_033178658.1 | -
Ribonucleoside triphosphate reductase  ATP | ATP + Reduced thioredoxin → DATP + H2O + Oxidized thioredoxin | cytosol | 1.17.4.2 | WP_033179016.1 | -
Ribonucleoside triphosphate reductase  GTP | GTP + Reduced thioredoxin → DGTP + H2O + Oxidized thioredoxin | cytosol | 1.17.4.2 | WP_033179016.1 | -
DTMP kinase | ATP + DTMP ⇌ ADP + DTDP | cytosol | 2.7.4.9 | WP_033178746.1 | -
Nucleoside-diphosphate kinase (ATP:dTDP) | ATP + DTDP ⇌ ADP + DTTP | cytosol | 2.7.4.6 | - | -
5'-nucleotidase (dTMP) | DTMP + H2O → Phosphate + Thymidine | cytosol | 3.1.3.89 | - | -
Thymidine kinase (ATP:thymidine) | ATP + Thymidine → ADP + DTMP + H+ | cytosol | 2.7.1.21 | WP_033178823.1 | -